CDP-diacylglycerol biosynthesis in Rhodococcus gordoniae

Class: Phospholipid metabolism. Proteins placed by automatic annotation (unreviewed entries).

Sub-pathway: CDP-diacylglycerol from sn-glycerol 3-phosphate
Step 3 of 3: phosphatidate cytidylyltransferase (EC 2.7.7.41). Genes: cdsA (NCTC13296_00429, A0A379LUB1)
  a 1,2-diacyl-sn-glycero-3-phosphate + CTP + H(+) = a CDP-1,2-diacyl-sn-glycerol + diphosphate [RHEA:16229]
